Organism: Dictyostelium discoideum

Inferred computationally, by protein orthology, from the curated human pathway; names of forms and residue numbers follow that pathway's proteins.

Steps, following the curated links (steps without a link are placed after those that make their inputs), forming a cycle whose starting point here is arbitrary:

1. 1-acyl LPS is acylated to PS by LPSAT
Equation: acyl-CoA [cytosol] + 1-acyl LPS [endoplasmic reticulum membrane] → CoA-SH [cytosol] + PS [endoplasmic reticulum membrane]
Catalyst: LPSAT [endoplasmic reticulum membrane], 1-acylglycerol-3-phosphate O-acyltransferase activity (EC 2.3.1.51)
Where:
  1-acyl LPS = 1-acyl-sn-glycero-3-phosphoserine
  CoA-SH = coenzyme A(4-)
  PS = 3-sn-phosphatidyl-L-serine
  LPSAT = any of LPCAT3 (DDB_G0278541), MBOAT1 (DDB_G0278541)
References, PMID: 18772128, 18458083, 18287005
Next: step 2, step 4

2. PS is hydrolyzed to 2-acyl LPS by PLA2[10]
Equation: H2O [cytosol] + PS [endoplasmic reticulum membrane] → 2-acyl LPS [endoplasmic reticulum membrane] + LCFA(-) [endoplasmic reticulum membrane]
Catalyst: PLA2(10) [cytosol], A2-type glycerophospholipase activity (EC 3.1.1.4)
Where:
  2-acyl LPS = 2-acyl-sn-glycero-3-phosphoserine
  LCFA(-) = long-chain fatty acid anion
  PLA2(10) = any of PLA2G4A:Ca2+, PLA2G4D (DDB_G0292858), PLA2G4F (DDB_G0292858)
  PLA2G4A:Ca2+ = complex of 2 Ca2+, PLA2G4A (DDB_G0292858)
References, PMID: 20705608
Follows, from another pathway: PC is converted to PS by PTDSS1; PE is converted to PS by PTDSS2
Next: step 3

3. 2-acyl LPS is acylated to PS by LPSAT
Equation: acyl-CoA [cytosol] + 2-acyl LPS [endoplasmic reticulum membrane] → CoA-SH [cytosol] + PS [endoplasmic reticulum membrane]
Catalyst: LPSAT [endoplasmic reticulum membrane], 2-acylglycerol-3-phosphate O-acyltransferase activity (EC 2.3.1.52)
References, PMID: 18772128, 18458083, 18287005
Next: step 2, step 4

4. PS is hydrolyzed to 1-acyl LPS by PLA2[9]
Equation: H2O [cytosol] + PS [endoplasmic reticulum membrane] → 1-acyl LPS [endoplasmic reticulum membrane] + LCFA(-) [endoplasmic reticulum membrane]
Catalyst: PLA2(9) [cytosol], A2-type glycerophospholipase activity (EC 3.1.1.4)
Where:
  PLA2(9) = any of PLA2G4A:Ca2+, PLA2G4B (DDB_G0292858), PLA2G4D (DDB_G0292858), PLA2G4E (DDB_G0292858), PLA2G4F (DDB_G0292858)
References, PMID: 20705608, 18614531
Follows, from another pathway: PC is converted to PS by PTDSS1; PE is converted to PS by PTDSS2
Next: step 1

5. OSBPL5,8,10 exchange PS with PI4P from ER membrane to plasma membrane
Equation: PI4P [plasma membrane] + PS [endoplasmic reticulum membrane] → PI4P [endoplasmic reticulum membrane] + PS [plasma membrane]
Catalyst: OSBPL5,8,10 [cytosol], phospholipid transfer activity (active unit: OSBPL5,8,10)
Where:
  PI4P = 1-phosphatidyl-1D-myo-inositol 4-phosphate
  OSBPL5,8,10 = any of Homologues of OSBPL10, osbD(1-879), Homologues of OSBPL8
  Homologues of OSBPL10 = any of osbL(1-764), osbJ(1-764), osbG(1-764), osbC(1-764), osbB(1-764), osbE(1-764), osbF(1-764), osbD(1-764), osbA(1-764)
  Homologues of OSBPL8 = any of osbL(1-889), osbJ(1-889), osbG(1-889), osbC(1-889), osbB(1-889), osbE(1-889), osbF(1-889), osbD(1-889), osbA(1-889)
References, PMID: 19554302, 23934110, 26206935, 22906437, 21220512
Leads on, in another pathway, to: PI4P is dephosphorylated to PI by SACM1L at the ER membrane

Genes (11): DDB_G0278541, DDB_G0292858, osbA, osbB, osbC, osbD, osbE, osbF, osbG, osbJ, osbL

Pathway: Acyl chain remodelling of PS
Reactome R-DDI-1482801; GO: phosphatidylserine acyl-chain remodeling (GO:0036150)

Part of: Glycerophospholipid biosynthesis

References, PMID: 20705608, 12359733, 18458083, 18287005